Organism: Ananas comosus
Source: MapMan bin assignment (PLAZA 5.0)

Genes assigned to this bin (3):
- Aco016421
- Aco028186
- LOC109720806 (acetyl-CoA acetyltransferase, cytosolic 1-like)

MapMan bin: Secondary metabolism > terpenoids > mevalonate pathway > acetyl-CoA C-acyltransferase
Identifier: 9.1.1.1
Parent bin: Secondary metabolism > terpenoids > mevalonate pathway
